L-phenylalanine degradation in Photobacterium lutimaris

Class: Amino-acid degradation. Proteins placed by automatic annotation (unreviewed entries).

Sub-pathway: acetoacetate and fumarate from L-phenylalanine
Step 1 of 6: phenylalanine 4-monooxygenase (EC 1.14.16.1). Genes: C9I99_05280 (A0A2T3J546)
  (6R)-L-erythro-5,6,7,8-tetrahydrobiopterin + L-phenylalanine + O2 = (4aS,6R)-4a-hydroxy-L-erythro-5,6,7,8-tetrahydrobiopterin + L-tyrosine [RHEA:20273]
